Organism: Azospirillum thermophilum. Proteins placed by automatic annotation (unreviewed entries).

Sub-pathway: L-ornithine and urea from L-arginine
Step 1 of 1: arginase (EC 3.5.3.1). Genes: rocF (DEW08_26480, A0A2S2CYH0)
  L-arginine + H2O = urea + L-ornithine [RHEA:20569]

Pathway: urea cycle (nitrogen metabolism) in Azospirillum thermophilum.
